CDP-diacylglycerol biosynthesis in Strigomonas culicis

Class: Phospholipid metabolism. Proteins placed by automatic annotation (unreviewed entries).

Sub-pathway: CDP-diacylglycerol from sn-glycerol 3-phosphate
Step 3 of 3: phosphatidate cytidylyltransferase (EC 2.7.7.41). Genes: STCU_01286 (S9V211)
  a 1,2-diacyl-sn-glycero-3-phosphate + CTP + H(+) = a CDP-1,2-diacyl-sn-glycerol + diphosphate [RHEA:16229]
